Protein lipoylation via exogenous pathway in Mycoplasmopsis cynos C142

Class: Protein modification. Proteins placed by automatic annotation (unreviewed entries).

Sub-pathway: protein N(6)-(lipoyl)lysine from lipoate
Step 1 of 2: lipoate--protein ligase (EC 6.3.1.20). Genes: MCYN0409 (MCYN_0409, L0RX22)
  L-lysyl-[lipoyl-carrier protein] + (R)-lipoate + ATP = N(6)-[(R)-lipoyl]-L-lysyl-[lipoyl-carrier protein] + AMP + diphosphate + H(+) [RHEA:49288]
